A KEGG organism pathway
Organism: Conchiformibius steedae (Prokaryotes > Bacteria > Betaproteobacteria > Conchiformibius)
Projected from a reference pathway through KEGG orthologs, so not all of it need apply to this organism.
Only part of this genome's gene assignments is listed here.

[Reaction sequence 1]
Step 1: L-Serine => O-Acetyl-L-serine. L-Serine + Acetyl-CoA <=> O-Acetyl-L-serine + CoA (R00586, EC 2.3.1.30). Catalysed by serine O-acetyltransferase: cysE (H3L98_05935).
Step 2: O-Acetyl-L-serine + Hydrogen sulfide => L-Cysteine. O-Acetyl-L-serine + Hydrogen sulfide <=> L-Cysteine + Acetate (R00897, EC 2.5.1.47). Catalysed by cysteine synthase: cysK (H3L98_07240).

[Further reactions]
* Thiosulfate => Sulfite. Thiosulfate + Cyanide ion <=> Sulfite + Thiocyanate (R01931, EC 2.8.1.1). Catalysed by thiosulfate sulfurtransferase: H3L98_02525.
* L-Homoserine => O-Succinyl-L-homoserine. Succinyl-CoA + L-Homoserine <=> CoA + O-Succinyl-L-homoserine (R01777, EC 2.3.1.46). Catalysed by homoserine O-acetyltransferase/O-succinyltransferase: H3L98_05890.

[Other genes on the map]
* H3L98_09005: TOBE-like domain-containing protein [K02045; EC 7.3.2.3]
* cysT (H3L98_08995): sulfate/thiosulfate transport system permease protein [K02046]
* cysW (H3L98_09000): sulfate/thiosulfate transport system permease protein [K02047]

This pathway is Sulfur metabolism - Conchiformibius steedae.
KEGG pathway cste00920
Class: Metabolism > Energy metabolism

[Modules complete in this genome]
* Cysteine biosynthesis, serine => cysteine (M00021)
